Organism: Musa acuminata
Source: MapMan bin assignment (PLAZA 5.0)

Genes assigned to this bin (3):
- Ma06_g25100
- Ma06_g17930
- Ma10_g12290

MapMan bin: Vesicle trafficking > endocytic trafficking > ESCRT-mediated sorting > ESCRT-III complex > associated component VPS60
Identifier: 22.4.1.3.6
Parent bin: Vesicle trafficking > endocytic trafficking > ESCRT-mediated sorting > ESCRT-III complex
